Valine, leucine and isoleucine biosynthesis - Belliella baltica
KEGG pathway bbd00290
Organism: Belliella baltica (Prokaryotes > Bacteria > Bacteroidota > Belliella)
The steps and any description are KEGG's general ones. This genome's genes are matched to them by orthology.
Class: Metabolism > Amino acid metabolism

## Valine/isoleucine biosynthesis, pyruvate => valine / 2-oxobutanoate => isoleucine (module M00019, complete in this genome)
(1) Pyruvate => (S)-2-Acetolactate. (S)-2-Acetolactate + CO2 <=> 2 Pyruvate (R00226, EC 2.2.1.6). Catalysed by acetolactate synthase I/II/III large subunit: Belba_0424, Belba_3520; acetolactate synthase I/III small subunit: Belba_0423.
(2) (S)-2-Acetolactate <=> 3-Hydroxy-3-methyl-2-oxobutanoic acid (R05071, EC 1.1.1.86). Catalysed by ketol-acid reductoisomerase: Belba_0422.
(3) 3-Hydroxy-3-methyl-2-oxobutanoic acid <=> (R)-2,3-Dihydroxy-3-methylbutanoate. (R)-2,3-Dihydroxy-3-methylbutanoate + NADP+ <=> 3-Hydroxy-3-methyl-2-oxobutanoic acid + NADPH + H+ (R04440, EC 1.1.1.86). Catalysed by ketol-acid reductoisomerase: Belba_0422.
* Alternative to steps 2-3: (S)-2-Acetolactate => (R)-2,3-Dihydroxy-3-methylbutanoate. (R)-2,3-Dihydroxy-3-methylbutanoate + NADP+ <=> (S)-2-Acetolactate + NADPH + H+ (R04439, EC 1.1.1.86). Catalysed by ketol-acid reductoisomerase: Belba_0422.
(4) (R)-2,3-Dihydroxy-3-methylbutanoate => 3-Methyl-2-oxobutanoic acid. (R)-2,3-Dihydroxy-3-methylbutanoate <=> 3-Methyl-2-oxobutanoic acid + H2O (R04441, EC 4.2.1.9). Catalysed by dihydroxy-acid dehydratase: Belba_0425.
(5) 3-Methyl-2-oxobutanoic acid => L-Valine. L-Valine + 2-Oxoglutarate <=> 3-Methyl-2-oxobutanoic acid + L-Glutamate (R01214, EC 2.6.1.42). Catalysed by branched-chain amino acid aminotransferase: Belba_2423.
(6) New starting compound: 2-Oxobutanoate => (S)-2-Aceto-2-hydroxybutanoate. Pyruvate + 2-Oxobutanoate <=> (S)-2-Aceto-2-hydroxybutanoate + CO2 (R08648, EC 2.2.1.6). Catalysed by acetolactate synthase I/II/III large subunit: Belba_0424, Belba_3520; acetolactate synthase I/III small subunit: Belba_0423.
(7) (S)-2-Aceto-2-hydroxybutanoate <=> (R)-3-Hydroxy-3-methyl-2-oxopentanoate (R05069, EC 1.1.1.86). Catalysed by ketol-acid reductoisomerase: Belba_0422.
(8) (R)-3-Hydroxy-3-methyl-2-oxopentanoate <=> (R)-2,3-Dihydroxy-3-methylpentanoate. (R)-2,3-Dihydroxy-3-methylpentanoate + NADP+ <=> (R)-3-Hydroxy-3-methyl-2-oxopentanoate + NADPH + H+ (R05068, EC 1.1.1.86). Catalysed by ketol-acid reductoisomerase: Belba_0422.
(9) (R)-2,3-Dihydroxy-3-methylpentanoate => (S)-3-Methyl-2-oxopentanoic acid. (R)-2,3-Dihydroxy-3-methylpentanoate <=> (S)-3-Methyl-2-oxopentanoic acid + H2O (R05070, EC 4.2.1.9). Catalysed by dihydroxy-acid dehydratase: Belba_0425.
(10) (S)-3-Methyl-2-oxopentanoic acid => L-Isoleucine. L-Isoleucine + 2-Oxoglutarate <=> (S)-3-Methyl-2-oxopentanoic acid + L-Glutamate (R02199, EC 2.6.1.42). Catalysed by branched-chain amino acid aminotransferase: Belba_2423.

## Isoleucine biosynthesis, pyruvate => 2-oxobutanoate (module M00535, complete in this genome)
(1) Pyruvate => (R)-2-Methylmalate. Acetyl-CoA + Pyruvate + H2O <=> (R)-2-Methylmalate + CoA (R07399, EC 2.3.3.21). Catalysed by (R)-citramalate synthase: Belba_0418.
(2) (R)-2-Methylmalate => 2-Methylmaleate. (R)-2-Methylmalate <=> 2-Methylmaleate + H2O (R03896, EC 4.2.1.35). Catalysed by 3-isopropylmalate/(R)-2-methylmalate dehydratase large subunit: Belba_0420; 3-isopropylmalate/(R)-2-methylmalate dehydratase small subunit: Belba_0419.
(3) 2-Methylmaleate => D-erythro-3-Methylmalate. 2-Methylmaleate + H2O <=> D-erythro-3-Methylmalate (R03898, EC 4.2.1.35). Catalysed by 3-isopropylmalate/(R)-2-methylmalate dehydratase large subunit: Belba_0420; 3-isopropylmalate/(R)-2-methylmalate dehydratase small subunit: Belba_0419.
(4) D-erythro-3-Methylmalate => 2-Oxobutanoate. 2-Oxobutanoate + CO2 + NADH + H+ <=> D-erythro-3-Methylmalate + NAD+ (R00994, EC 1.1.1.85). Catalysed by 3-isopropylmalate dehydrogenase: Belba_0417.

## Leucine biosynthesis, 2-oxoisovalerate => 2-oxoisocaproate (module M00432, complete in this genome)
(1) 3-Methyl-2-oxobutanoic acid + Acetyl-CoA => alpha-Isopropylmalate. alpha-Isopropylmalate + CoA <=> Acetyl-CoA + 3-Methyl-2-oxobutanoic acid + H2O (R01213, EC 2.3.3.13). Catalysed by 2-isopropylmalate synthase: Belba_0421.
(2) alpha-Isopropylmalate <=> (2R,3S)-3-Isopropylmalate. alpha-Isopropylmalate <=> 2-Isopropylmaleate + H2O (R03968, EC 4.2.1.33). Catalysed by 3-isopropylmalate/(R)-2-methylmalate dehydratase large subunit: Belba_0420; 3-isopropylmalate/(R)-2-methylmalate dehydratase small subunit: Belba_0419. Then: (2R,3S)-3-Isopropylmalate <=> 2-Isopropylmaleate + H2O (R04001, EC 4.2.1.33). Catalysed by 3-isopropylmalate/(R)-2-methylmalate dehydratase large subunit: Belba_0420; 3-isopropylmalate/(R)-2-methylmalate dehydratase small subunit: Belba_0419.
(3) (2R,3S)-3-Isopropylmalate => 4-Methyl-2-oxopentanoate. (2R,3S)-3-Isopropylmalate + NAD+ <=> (2S)-2-Isopropyl-3-oxosuccinate + NADH + H+ (R04426, EC 1.1.1.85). Catalysed by 3-isopropylmalate dehydrogenase: Belba_0417. Then: 4-Methyl-2-oxopentanoate + CO2 <=> (2S)-2-Isopropyl-3-oxosuccinate (R01652). Non-enzymatic.

## Further reactions
* L-Threonine => 2-Oxobutanoate. L-Threonine <=> 2-Oxobutanoate + Ammonia (R00996, EC 4.3.1.19). Catalysed by threonine dehydratase: Belba_1456.
* 3-Methyl-2-oxobutanoic acid <=> L-Valine. L-Valine + Pyruvate <=> 3-Methyl-2-oxobutanoic acid + L-Alanine (R01215, EC 2.6.1.66). Catalysed by alanine-synthesizing transaminase: Belba_0030.
* 3-Methyl-2-oxobutanoic acid => L-Valine. L-Valine + H2O + NAD+ <=> 3-Methyl-2-oxobutanoic acid + Ammonia + NADH + H+ (R01434, EC 1.4.1.9). Catalysed by leucine dehydrogenase: Belba_0522.
* (S)-3-Methyl-2-oxopentanoic acid => L-Isoleucine. L-Isoleucine + NAD+ + H2O <=> (S)-3-Methyl-2-oxopentanoic acid + Ammonia + NADH + H+ (R02196, EC 1.4.1.9). Catalysed by leucine dehydrogenase: Belba_0522.
* L-Leucine <=> 4-Methyl-2-oxopentanoate. L-Leucine + H2O + NAD+ <=> 4-Methyl-2-oxopentanoate + Ammonia + NADH + H+ (R01088, EC 1.4.1.9). Catalysed by leucine dehydrogenase: Belba_0522.
* L-Leucine <=> 4-Methyl-2-oxopentanoate. L-Leucine + 2-Oxoglutarate <=> 4-Methyl-2-oxopentanoate + L-Glutamate (R01090, EC 2.6.1.42). Catalysed by branched-chain amino acid aminotransferase: Belba_2423.

## Modules complete in this genome
* Valine/isoleucine biosynthesis, pyruvate => valine / 2-oxobutanoate => isoleucine (M00019)
* Isoleucine biosynthesis, pyruvate => 2-oxobutanoate (M00535)
* Isoleucine biosynthesis, threonine => 2-oxobutanoate => isoleucine (M00570)
* Leucine biosynthesis, 2-oxoisovalerate => 2-oxoisocaproate (M00432)
